L-cysteine biosynthesis in Oricola thermophila

Class: Amino-acid biosynthesis. Proteins placed by automatic annotation (unreviewed entries).

Sub-pathway: L-cysteine from L-serine
Step 1 of 2: serine O-acetyltransferase (EC 2.3.1.30). Genes: cysE (HTY61_06155, A0A6N1VI29)
  L-serine + acetyl-CoA = O-acetyl-L-serine + CoA [RHEA:24560]
